Organism: Leuconostoc mesenteroides subsp. mesenteroides ATCC 8293. Proteins placed by automatic annotation (unreviewed entries).

Sub-pathway: N(2)-acetyl-L-ornithine from L-glutamate
Step 1 of 4: amino-acid N-acetyltransferase (EC 2.3.1.1); glutamate N-acetyltransferase (EC 2.3.1.35). Genes: argJ (LEUM_0059, Q040B1)
  L-glutamate + acetyl-CoA = N-acetyl-L-glutamate + CoA + H(+) [RHEA:24292]
  N(2)-acetyl-L-ornithine + L-glutamate = N-acetyl-L-glutamate + L-ornithine [RHEA:15349]
Step 3 of 4: N-acetyl-gamma-glutamyl-phosphate reductase (EC 1.2.1.38). Genes: argC (LEUM_0060, Q040B0)
  N-acetyl-L-glutamate 5-semialdehyde + phosphate + NADP(+) = N-acetyl-L-glutamyl 5-phosphate + NADPH + H(+) [RHEA:21588]

Sub-pathway: carbamoyl phosphate from bicarbonate
Step 1 of 1: carbamoyl-phosphate synthase (glutamine-hydrolyzing) (EC 6.3.5.5). Genes: carA (LEUM_1371, Q03WF8), carA (LEUM_1208, Q03WW6)
  hydrogencarbonate + L-glutamine + 2 ATP + H2O = carbamoyl phosphate + L-glutamate + 2 ADP + phosphate + 2 H(+) [RHEA:18633]
  L-glutamine + H2O = L-glutamate + NH4(+) [RHEA:15889]

Not placed at a step:
Other members. Genes: argR (LEUM_1600, Q03VT0), argR (LEUM_1214, Q03WW0)

Pathway: L-arginine biosynthesis (amino-acid biosynthesis) in Leuconostoc mesenteroides subsp. mesenteroides ATCC 8293.
